Nutrient uptake > phosphorus assimilation
Medicago truncatula, MapMan bin assignment (PLAZA 5.0)

Identifier: 25.3
Parent bin: Nutrient uptake
Child terms with annotated genes: Nutrient uptake > phosphorus assimilation > phosphate signalling (9); Nutrient uptake > phosphorus assimilation > phosphate uptake (24); Nutrient uptake > phosphorus assimilation > phosphate homeostasis (9)

Nutrient uptake > phosphorus assimilation > phosphate signalling (9):
Medtr0262s0060 Medtr1g012440 Medtr1g080330 Medtr3g107393 Medtr4g027390 Medtr4g114550 Medtr7g098250 Medtr7g115530 Medtr8g077020

Nutrient uptake > phosphorus assimilation > phosphate uptake (24):
- Medtr7g096880
- Medtr7g011310
- Medtr7g011330
- Medtr1g074940
- Medtr1g074930
- Medtr1g043290
- Medtr1g043200
- Medtr6g034015
- Medtr1g041695
- Medtr7g011280
- Medtr4g083960
- Medtr3g082700
- Medtr7g096870
- Medtr8g069955
- Medtr7g011350
- Medtr1g075640
- Medtr1g069930
- Medtr1g043220
- Medtr1g028600
- Medtr1g090873
- Medtr5g042150
- Medtr2g045780
- Medtr1g069935
- Medtr5g068140

Nutrient uptake > phosphorus assimilation > phosphate homeostasis (9):
Medtr1g088660 Medtr1g112730 Medtr2g013650 Medtr4g020620 Medtr4g088835 Medtr7g107060 Medtr7g108840 Medtr8g058547 Medtr8g058603
